Phytoene biosynthesis in Cellulomonas humilata

Class: Carotenoid biosynthesis. Proteins placed by automatic annotation (unreviewed entries).

Other members. Genes: HP550_03600 (A0A7Y5ZY69)
